Prephenate biosynthesis in Trichoderma simmonsii

Class: Metabolic intermediate biosynthesis. Proteins placed by automatic annotation (unreviewed entries).

Sub-pathway: prephenate from chorismate
Step 1 of 1: chorismate mutase (EC 5.4.99.5). Genes: H0G86_001208 (A0A8G0PAZ5)
  chorismate = prephenate [RHEA:13897]
